Organism: Cellvibrio mixtus. Proteins placed by automatic annotation (unreviewed entries).

Sub-pathway: precorrin-2 from uroporphyrinogen III
Step 1 of 1: uroporphyrinogen-III C-methyltransferase (EC 2.1.1.107); sirohydrochlorin ferrochelatase (EC 4.99.1.4); precorrin-2 dehydrogenase (EC 1.3.1.76). Genes: cysG (CBP51_02845, A0A266Q7W8)
  uroporphyrinogen III + 2 S-adenosyl-L-methionine = precorrin-2 + 2 S-adenosyl-L-homocysteine + H(+) [RHEA:32459]
  siroheme + 2 H(+) = sirohydrochlorin + Fe(2+) [RHEA:24360]
  precorrin-2 + NAD(+) = sirohydrochlorin + NADH + 2 H(+) [RHEA:15613]

Not placed at a step:
Other members. Genes: CBP51_09275 (A0A266QCT0)

Pathway: siroheme biosynthesis (porphyrin-containing compound metabolism) in Cellvibrio mixtus.
